Amino acids and related molecules in Legionella saoudiensis LH SWC
Subsystem of EMBL GEMs Legionella saoudiensis LH SWC, a genome-scale metabolic model of Legionella saoudiensis LH SWC. It holds 3 reactions and 1 gene.
The model file names no subsystems; reactions are grouped by the subsystem or pathway that their identifiers have in BiGG, VMH, KEGG or MetaCyc, so a group may be only a fragment of its pathway.

reaction | equation | compartment | EC | gene rule | PMID
IG3PS_1: Imidazole glycerol 3 phosphate synthase | L-Glutamine + 5-[(5-phospho-1-deoxyribulos-1-ylamino)methylideneamino]-1-(5-phosphoribosyl)imidazole-4-carboxamide -> 5-Amino-1-(5-Phospho-D-ribosyl)imidazole-4-carboxamide + D-erythro-1-(Imidazol-4-yl)glycerol 3-phosphate + L-Glutamate + 2 H+ | cytosol | 2.4.2.-, 4.1.3.-, 4.3.2. | - | -
HSTPTr: Histidinol phosphate transaminase | L-Glutamate + 3-(Imidazol-4-yl)-2-oxopropyl phosphate -> 2-Oxoglutarate + H+ + L-Histidinol phosphate | cytosol | 2.6.1.9 | WP_058535571.1 | -
MMSDHir: Methylmalonate semialdehyde dehydrogenase  acylating | CoA + NAD+ + S Methylmalonate semialdehyde -> CO2 + NADH + Propanoyl-CoA | cytosol | - | - | -